Organism: Peucedramus taeniatus. Proteins placed by automatic annotation (unreviewed entries).

Member: NAD(P)H oxidase (H2O2-forming) (EC 1.6.3.1). Genes: Duox2 (PEUTAE_R07461, A0A852F5C3)
  NADH + O2 + H(+) = H2O2 + NAD(+) [RHEA:11264]
  NADPH + O2 + H(+) = H2O2 + NADP(+) [RHEA:11260]

Pathway: thyroid hormone biosynthesis (hormone biosynthesis) in Peucedramus taeniatus.
